Organism: Xenorhabdus ishibashii. Proteins placed by automatic annotation (unreviewed entries).

Sub-pathway: ADP-L-glycero-beta-D-manno-heptose from D-glycero-beta-D-manno-heptose 7-phosphate
Step 1 of 4: D-glycero-beta-D-manno-heptose-7-phosphate kinase (EC 2.7.1.167); D-glycero-beta-D-manno-heptose 1-phosphate adenylyltransferase (EC 2.7.7.70). Genes: hldE (Xish_01144, A0A2D0KEW3)
  D-glycero-beta-D-manno-heptose 7-phosphate + ATP = D-glycero-beta-D-manno-heptose 1,7-bisphosphate + ADP + H(+) [RHEA:27473]
  D-glycero-beta-D-manno-heptose 1-phosphate + ATP + H(+) = ADP-D-glycero-beta-D-manno-heptose + diphosphate [RHEA:27465]
Step 4 of 4: ADP-glyceromanno-heptose 6-epimerase (EC 5.1.3.20). Genes: hldD (Xish_01588, A0A2D0KG35)
  ADP-D-glycero-beta-D-manno-heptose = ADP-L-glycero-beta-D-manno-heptose [RHEA:17577]

Pathway: ADP-L-glycero-beta-D-manno-heptose biosynthesis (nucleotide-sugar biosynthesis) in Xenorhabdus ishibashii.
